# Thiamine metabolism - Thalassiosira pseudonana
KEGG pathway tps00730
Organism: Thalassiosira pseudonana (Eukaryotes > Protists > Stramenopiles > Diatoms)
Derived from the reference map by orthology, which does not show that the pathway is active here.
Class: Metabolism > Metabolism of cofactors and vitamins

Reactions:
* Aminoimidazole ribotide => 4-Amino-2-methyl-5-(phosphooxymethyl)pyrimidine. Aminoimidazole ribotide + S-Adenosyl-L-methionine <=> 4-Amino-2-methyl-5-(phosphooxymethyl)pyrimidine + 5'-Deoxyadenosine + L-Methionine + Formate + CO (R03472, EC 4.1.99.17). Catalysed by phosphomethylpyrimidine synthase: THI1 (THAPSDRAFT_41733).
* Thiamin triphosphate => Thiamin diphosphate. Thiamin triphosphate + H2O <=> Thiamin diphosphate + Orthophosphate (R00618, EC 3.6.1.28). Catalysed by thiamine-triphosphatase: THAPSDRAFT_5797.
* Thiamin diphosphate => Thiamin triphosphate. Thiamin diphosphate + ADP <=> Thiamin triphosphate + AMP (R11319, EC 2.7.4.3). Catalysed by adenylate kinase: THAPSDRAFT_18662, THAPSDRAFT_261744, THAPSDRAFT_31809, THAPSDRAFT_9511.
* D-Glyceraldehyde 3-phosphate + Pyruvate => 1-Deoxy-D-xylulose 5-phosphate. Pyruvate + D-Glyceraldehyde 3-phosphate <=> 1-Deoxy-D-xylulose 5-phosphate + CO2 (R05636, EC 2.2.1.7). Catalysed by 1-deoxy-D-xylulose-5-phosphate synthase: THAPS_270312.
* [Enzyme]-cysteine + L-Cysteine => [Enzyme]-S-sulfanylcysteine. [Enzyme]-cysteine + L-Cysteine <=> [Enzyme]-S-sulfanylcysteine + L-Alanine (R07460, EC 2.8.1.7). Catalysed by cysteine desulfurase: THAPSDRAFT_21685, THAPSDRAFT_240.
